A KEGG organism pathway
Organism: Xiamenia xianingshaonis (Prokaryotes > Bacteria > Actinomycetota > Xiamenia)
Derived from the reference map by orthology, which does not show that the pathway is active here.

## Reaction sequence 1 (genes listed for only part of it)
(1) Pyruvate => (R)-2-Methylmalate. Reaction R07399. No gene is listed for this step.
(2) (R)-2-Methylmalate <=> 2-Methylmaleate. (R)-2-Methylmalate <=> 2-Methylmaleate + H2O (R03896, EC 4.2.1.35). Catalysed by 3-isopropylmalate/(R)-2-methylmalate dehydratase large subunit: leuC (J7S26_00790); 3-isopropylmalate/(R)-2-methylmalate dehydratase small subunit: J7S26_00795.
(3) 2-Methylmaleate <=> D-erythro-3-Methylmalate. 2-Methylmaleate + H2O <=> D-erythro-3-Methylmalate (R03898, EC 4.2.1.35). Catalysed by 3-isopropylmalate/(R)-2-methylmalate dehydratase large subunit: leuC; 3-isopropylmalate/(R)-2-methylmalate dehydratase small subunit: J7S26_00795.
(4) D-erythro-3-Methylmalate <=> 2-Oxobutanoate. 2-Oxobutanoate + CO2 + NADH + H+ <=> D-erythro-3-Methylmalate + NAD+ (R00994, EC 1.1.1.85). Catalysed by 3-isopropylmalate dehydrogenase: leuB (J7S26_00805).

## Further reactions
* Pyruvate => (S)-2-Acetolactate. (S)-2-Acetolactate + CO2 <=> 2 Pyruvate (R00226, EC 2.2.1.6). Catalysed by acetolactate synthase I/II/III large subunit: ilvB (J7S26_03595); acetolactate synthase I/III small subunit: ilvN (J7S26_03600).

The pathway described above: C5-Branched dibasic acid metabolism - Xiamenia xianingshaonis
KEGG pathway ebz00660
Class: Metabolism > Carbohydrate metabolism
